One subsystem of EMBL GEMs Rhizobium tropici CIAT 899, a genome-scale metabolic model of Rhizobium tropici CIAT 899: 3 reactions and 8 genes.
The model file names no subsystems; reactions are grouped by the subsystem or pathway that their identifiers have in BiGG, VMH, KEGG or MetaCyc, so a group may be only a fragment of its pathway.

1. Alcohol dehydrogenase  glycerol  NADP, EC 1.1.1.72
   D-Glyceraldehyde + H+ + Nicotinamide adenine dinucleotide phosphate - reduced => Glycerol + Nicotinamide adenine dinucleotide phosphate  (cytosol)
   Genes: WP_015341296.1 or WP_015342120.1

2. Dihydroxyacetone kinase, EC 2.7.1.29
   ATP + Dihydroxyacetone => ADP + Dihydroxyacetone phosphate + H+  (cytosol)
   Genes: WP_015341197.1 or WP_015341924.1 or WP_015343182.1

3. D-Glyceraldehyde dehydrogenase, EC 1.2.1.3
   D-Glyceraldehyde + H2O + Nicotinamide adenine dinucleotide => (R)-Glycerate + 2 H+ + Nicotinamide adenine dinucleotide - reduced  (cytosol)
   Genes: WP_015340390.1 or WP_015343360.1 or WP_041678446.1

Genes: WP_015341296.1, WP_015342120.1, WP_015341197.1, WP_015341924.1, WP_015343182.1, WP_015340390.1, WP_015343360.1, WP_041678446.1

Subsystem: Glycerolipid metabolism